Purine and Pyrimidine Biosynthesis in Hyphomicrobium sulfonivorans WDL6
Subsystem of EMBL GEMs Hyphomicrobium sulfonivorans WDL6, a genome-scale metabolic model of Hyphomicrobium sulfonivorans WDL6. It holds 20 reactions and 20 genes.
The model file names no subsystems; reactions are grouped by the subsystem or pathway that their identifiers have in BiGG, VMH, KEGG or MetaCyc, so a group may be only a fragment of its pathway.

1. Adenylosuccinate synthase, EC 6.3.4.4
   L-Aspartate + GTP + IMP => N6-(1,2-Dicarboxyethyl)-AMP + GDP + 2 H+ + Phosphate  (cytosol)
   Genes: WP_068465051.1

2. Adenylsuccinate lyase, EC 4.3.2.2
   N6-(1,2-Dicarboxyethyl)-AMP <=> AMP + Fumarate  (cytosol)
   Genes: WP_068458925.1

3. Adenylosuccinate lyase, EC 4.3.2.2
   (S)-2-[5-Amino-1-(5-phospho-D-ribosyl)imidazole-4-carboxamido]succinate <=> 5-Amino-1-(5-Phospho-D-ribosyl)imidazole-4-carboxamide + Fumarate  (cytosol)
   Genes: WP_068458925.1

4. Phosphoribosylaminoimidazolecarboxamide formyltransferase, EC 2.1.2.3
   10-Formyltetrahydrofolate + 5-Amino-1-(5-Phospho-D-ribosyl)imidazole-4-carboxamide <=> 5-Formamido-1-(5-phospho-D-ribosyl)imidazole-4-carboxamide + 5,6,7,8-Tetrahydrofolate  (cytosol)
   Genes: WP_068459578.1

5. IMP cyclohydrolase, EC 3.5.4.10
   H2O + IMP <=> 5-Formamido-1-(5-phospho-D-ribosyl)imidazole-4-carboxamide  (cytosol)
   Genes: WP_068459578.1

6. Phosphoribosylglycinamide formyltransferase, EC 2.1.2.2
   10-Formyltetrahydrofolate + N1-(5-Phospho-D-ribosyl)glycinamide <=> N2-Formyl-N1-(5-phospho-D-ribosyl)glycinamide + H+ + 5,6,7,8-Tetrahydrofolate  (cytosol)
   Genes: WP_068460891.1

7. Phosphoribosylformylglycinamidine synthase, EC 6.3.5.3
   ATP + N2-Formyl-N1-(5-phospho-D-ribosyl)glycinamide + L-Glutamine + H2O => ADP + 2-(Formamido)-N1-(5-phospho-D-ribosyl)acetamidine + L-Glutamate + H+ + Phosphate  (cytosol)
   Genes: WP_083509705.1

8. Phosphoribosylaminoimidazole synthase, EC 6.3.3.1
   ATP + 2-(Formamido)-N1-(5-phospho-D-ribosyl)acetamidine => ADP + 5-amino-1-(5-phospho-D-ribosyl)imidazole + 2 H+ + Phosphate  (cytosol)
   Genes: WP_068460807.1

9. Aspartate carbamoyltransferase, EC 2.1.3.2
   L-Aspartate + Carbamoyl phosphate => N-Carbamoyl-L-aspartate + H+ + Phosphate  (cytosol)
   Genes: WP_068460237.1

10. Dihydroorotase, EC 3.5.2.3
   (S)-Dihydroorotate + H2O <=> N-Carbamoyl-L-aspartate + H+  (cytosol)
   Genes: WP_068460235.1 or WP_083509853.1

11. CTP synthase (glutamine), EC 6.3.4.2
   ATP + L-Glutamine + H2O + UTP => ADP + CTP + L-Glutamate + 2 H+ + Phosphate  (cytosol)
   Genes: WP_068461592.1

12. Dihydoorotic acid dehydrogenase  irreversible, EC 1.3.99.11
   (S)-Dihydroorotate + O2 => Hydrogen peroxide + Orotate  (cytosol)

13. Orotate phosphoribosyltransferase, EC 2.4.2.10
   Orotidine 5'-phosphate + Diphosphate <=> Orotate + 5-Phospho-alpha-D-ribose 1-diphosphate  (cytosol)
   Genes: WP_068460087.1

14. Glutamine phosphoribosyldiphosphate amidotransferase, EC 2.4.2.14
   L-Glutamine + H2O + 5-Phospho-alpha-D-ribose 1-diphosphate => L-Glutamate + Diphosphate + 5-Phospho-beta-D-ribosylamine  (cytosol)
   Genes: WP_068462343.1 or WP_068463367.1

15. Phosphoribosylglycinamide synthase, EC 6.3.4.13
   ATP + Glycine + 5-Phospho-beta-D-ribosylamine <=> ADP + N1-(5-Phospho-D-ribosyl)glycinamide + H+ + Phosphate  (cytosol)
   Genes: WP_068460807.1 or WP_068460985.1

16. IMP dehydrogenase, EC 1.1.1.205
   H2O + IMP + NAD+ => H+ + NADH + Xanthosine 5'-phosphate  (cytosol)
   Genes: WP_068459176.1 or WP_068462486.1

17. GMP synthase, EC 6.3.5.2
   ATP + Ammonium + Xanthosine 5'-phosphate => AMP + GMP + 2 H+ + Diphosphate  (cytosol)
   Genes: WP_068460715.1 or WP_068460921.1

18. GMP synthase, EC 6.3.5.2
   ATP + L-Glutamine + H2O + Xanthosine 5'-phosphate => AMP + L-Glutamate + GMP + 2 H+ + Diphosphate  (cytosol)
   Genes: WP_068460715.1 or WP_068460921.1

19. Orotidine-5'-phosphate decarboxylase, EC 4.1.1.23
   H+ + Orotidine 5'-phosphate => CO2 + UMP  (cytosol)
   Genes: WP_068463051.1

20. Phosphoribosylaminoimidazolesuccinocarboxamide synthase, EC 6.3.2.6
   5-amino-1-(5-phospho-D-ribosyl)imidazole-4-carboxylate + L-Aspartate + ATP => (S)-2-[5-Amino-1-(5-phospho-D-ribosyl)imidazole-4-carboxamido]succinate + ADP + H+ + Phosphate  (cytosol)
   Genes: WP_068462509.1